L-kynurenine degradation in Maribacter spongiicola

Class: Amino-acid degradation. Proteins placed by automatic annotation (unreviewed entries).

Sub-pathway: L-alanine and anthranilate from L-kynurenine
Step 1 of 1: kynureninase (EC 3.7.1.3). Genes: kynU (CLV90_3514, A0A4R7JQR2)
  L-kynurenine + H2O = anthranilate + L-alanine + H(+) [RHEA:16813]
  3-hydroxy-L-kynurenine + H2O = 3-hydroxyanthranilate + L-alanine + H(+) [RHEA:25143]
